CTP biosynthesis via de novo pathway in Legionella jordanis

Class: Pyrimidine metabolism. Proteins placed by automatic annotation (unreviewed entries).

Sub-pathway: UDP from UMP (UMPK route)
Step 1 of 1: UMP kinase (EC 2.7.4.22). Genes: pyrH (Ljor_1318, A0A0W0VAC0)
  UMP + ATP = UDP + ADP [RHEA:24400]

Sub-pathway: CTP from UDP
Step 2 of 2: CTP synthase (glutamine hydrolyzing) (EC 6.3.4.2). Genes: pyrG (Ljor_1265, A0A0W0VA45)
  UTP + L-glutamine + ATP + H2O = CTP + L-glutamate + ADP + phosphate + 2 H(+) [RHEA:26426]
  UTP + NH4(+) + ATP = CTP + ADP + phosphate + 2 H(+) [RHEA:16597]
  L-glutamine + H2O = L-glutamate + NH4(+) [RHEA:15889]
